EMBL GEMs Teredinibacter turnerae T7901: Glutamate metabolism
Organism: Teredinibacter turnerae T7901
5 reactions and 6 genes.
The model file names no subsystems; reactions are grouped by the subsystem or pathway that their identifiers have in BiGG, VMH, KEGG or MetaCyc, so a group may be only a fragment of its pathway.

1. Glutaminase (GLUNpp), EC 6.3.5.5
   L-Glutamine + H2O -> L-Glutamate + Ammonium  (periplasm)
   Genes: WP_015819604.1

2. Glutamine synthetase (GLNS), EC 6.3.1.2
   ATP + L-Glutamate + Ammonium -> ADP + L-Glutamine + H+ + Phosphate  (cytosol)
   Genes: WP_015819091.1

3. Glutaminase (GLUN), EC 6.3.5.5
   L-Glutamine + H2O -> L-Glutamate + Ammonium  (cytosol)
   Genes: WP_041590244.1

4. Glutamate dehydrogenase  NAD (GLUDxi), EC 1.4.1.4
   L-Glutamate + H2O + Nicotinamide adenine dinucleotide -> 2-Oxoglutarate + H+ + Nicotinamide adenine dinucleotide - reduced + Ammonium  (cytosol)
   Genes: WP_015818944.1

5. Glutamate synthase (NADPH) (GLUSy), EC 1.4.1.13
   2-Oxoglutarate + L-Glutamine + H+ + Nicotinamide adenine dinucleotide phosphate - reduced -> 2 L-Glutamate + Nicotinamide adenine dinucleotide phosphate  (cytosol)
   Genes: WP_015817324.1 and WP_041590278.1